Redox homeostasis > glutathione-based redox regulation > glutathione S-transferase activities > class TCHQD glutathione S-transferase
Ananas comosus, MapMan bin assignment (PLAZA 5.0)

Identifier: 10.3.3.6
Parent bin: Redox homeostasis > glutathione-based redox regulation > glutathione S-transferase activities

Genes assigned to this bin (1):
- LOC109726812 (glutathione S-transferase TCHQD)
